Mitochondrial fatty acid beta-oxidation in Pitta sordida

Class: Lipid metabolism. Proteins placed by automatic annotation (unreviewed entries).

Member: medium-chain acyl-CoA dehydrogenase (EC 1.3.8.7). Genes: Acadm_0 (PITSOR_R05353, A0A851F561)
  hexanoyl-CoA + oxidized [electron-transfer flavoprotein] + H(+) = (2E)-hexenoyl-CoA + reduced [electron-transfer flavoprotein] [RHEA:43464]
  oxidized [electron-transfer flavoprotein] + hexadecanoyl-CoA + H(+) = (2E)-hexadecenoyl-CoA + reduced [electron-transfer flavoprotein] [RHEA:43448]
  tetradecanoyl-CoA + oxidized [electron-transfer flavoprotein] + H(+) = (2E)-tetradecenoyl-CoA + reduced [electron-transfer flavoprotein] [RHEA:47316]
  dodecanoyl-CoA + oxidized [electron-transfer flavoprotein] + H(+) = (2E)-dodecenoyl-CoA + reduced [electron-transfer flavoprotein] [RHEA:47296]
  a medium-chain 2,3-saturated fatty acyl-CoA + oxidized [electron-transfer flavoprotein] + H(+) = a medium-chain (2E)-enoyl-CoA + reduced [electron-transfer flavoprotein] [RHEA:14477]
  pentanoyl-CoA + oxidized [electron-transfer flavoprotein] + H(+) = (2E)-pentenoyl-CoA + reduced [electron-transfer flavoprotein] [RHEA:43456]
  decanoyl-CoA + oxidized [electron-transfer flavoprotein] + H(+) = (2E)-decenoyl-CoA + reduced [electron-transfer flavoprotein] [RHEA:48176]
  octanoyl-CoA + oxidized [electron-transfer flavoprotein] + H(+) = (2E)-octenoyl-CoA + reduced [electron-transfer flavoprotein] [RHEA:48180]
Member: long-chain-acyl-CoA dehydrogenase (EC 1.3.8.8). Genes: Acadl (PITSOR_R13939, A0A851F710)
  hexanoyl-CoA + oxidized [electron-transfer flavoprotein] + H(+) = (2E)-hexenoyl-CoA + reduced [electron-transfer flavoprotein] [RHEA:43464]
  oxidized [electron-transfer flavoprotein] + hexadecanoyl-CoA + H(+) = (2E)-hexadecenoyl-CoA + reduced [electron-transfer flavoprotein] [RHEA:43448]
  tetradecanoyl-CoA + oxidized [electron-transfer flavoprotein] + H(+) = (2E)-tetradecenoyl-CoA + reduced [electron-transfer flavoprotein] [RHEA:47316]
  dodecanoyl-CoA + oxidized [electron-transfer flavoprotein] + H(+) = (2E)-dodecenoyl-CoA + reduced [electron-transfer flavoprotein] [RHEA:47296]
  decanoyl-CoA + oxidized [electron-transfer flavoprotein] + H(+) = (2E)-decenoyl-CoA + reduced [electron-transfer flavoprotein] [RHEA:48176]
  octanoyl-CoA + oxidized [electron-transfer flavoprotein] + H(+) = (2E)-octenoyl-CoA + reduced [electron-transfer flavoprotein] [RHEA:48180]
  oxidized [electron-transfer flavoprotein] + (9Z)-octadecenoyl-CoA + H(+) = (2E,9Z)-octadecadienoyl-CoA + reduced [electron-transfer flavoprotein] [RHEA:47300]
  octadecanoyl-CoA + oxidized [electron-transfer flavoprotein] + H(+) = (2E)-octadecenoyl-CoA + reduced [electron-transfer flavoprotein] [RHEA:47240]
  eicosanoyl-CoA + oxidized [electron-transfer flavoprotein] + H(+) = (2E)-eicosenoyl-CoA + reduced [electron-transfer flavoprotein] [RHEA:47236]
  a long-chain 2,3-saturated fatty acyl-CoA + oxidized [electron-transfer flavoprotein] + H(+) = a long-chain (2E)-enoyl-CoA + reduced [electron-transfer flavoprotein] [RHEA:17721]
  docosanoyl-CoA + oxidized [electron-transfer flavoprotein] + H(+) = (2E)-docosenoyl-CoA + reduced [electron-transfer flavoprotein] [RHEA:47228]
  (5Z)-tetradecenoyl-CoA + oxidized [electron-transfer flavoprotein] + H(+) = (2E,5Z)-tetradecadienoyl-CoA + reduced [electron-transfer flavoprotein] [RHEA:47448]
  tetracosanoyl-CoA + oxidized [electron-transfer flavoprotein] + H(+) = (2E)-tetracosenoyl-CoA + reduced [electron-transfer flavoprotein] [RHEA:47232]
Member: medium-chain acyl-CoA dehydrogenase (EC 1.3.8.7). Genes: Acadm_1 (PITSOR_R12764, A0A851FDL9)
  hexanoyl-CoA + oxidized [electron-transfer flavoprotein] + H(+) = (2E)-hexenoyl-CoA + reduced [electron-transfer flavoprotein] [RHEA:43464]
  tetradecanoyl-CoA + oxidized [electron-transfer flavoprotein] + H(+) = (2E)-tetradecenoyl-CoA + reduced [electron-transfer flavoprotein] [RHEA:47316]
  oxidized [electron-transfer flavoprotein] + hexadecanoyl-CoA + H(+) = (2E)-hexadecenoyl-CoA + reduced [electron-transfer flavoprotein] [RHEA:43448]
  dodecanoyl-CoA + oxidized [electron-transfer flavoprotein] + H(+) = (2E)-dodecenoyl-CoA + reduced [electron-transfer flavoprotein] [RHEA:47296]
  a medium-chain 2,3-saturated fatty acyl-CoA + oxidized [electron-transfer flavoprotein] + H(+) = a medium-chain (2E)-enoyl-CoA + reduced [electron-transfer flavoprotein] [RHEA:14477]
  pentanoyl-CoA + oxidized [electron-transfer flavoprotein] + H(+) = (2E)-pentenoyl-CoA + reduced [electron-transfer flavoprotein] [RHEA:43456]
  decanoyl-CoA + oxidized [electron-transfer flavoprotein] + H(+) = (2E)-decenoyl-CoA + reduced [electron-transfer flavoprotein] [RHEA:48176]
  octanoyl-CoA + oxidized [electron-transfer flavoprotein] + H(+) = (2E)-octenoyl-CoA + reduced [electron-transfer flavoprotein] [RHEA:48180]
